Pathway: Tyrosine metabolism - Tateyamaria omphalii
KEGG pathway tom00350
Organism: Tateyamaria omphalii (Prokaryotes > Bacteria > Alphaproteobacteria > Tateyamaria)
Projected from a reference pathway through KEGG orthologs, so not all of it need apply to this organism.
Class: Metabolism > Amino acid metabolism

## Tyrosine degradation, tyrosine => homogentisate (module M00044, partly present)
Step 1: L-Tyrosine <=> 3-(4-Hydroxyphenyl)pyruvate. L-Tyrosine + 2-Oxoglutarate <=> 3-(4-Hydroxyphenyl)pyruvate + L-Glutamate (R00734, EC 2.6.1.1, 2.6.1.9). Catalysed by aspartate aminotransferase: BWR18_04390; aspartate aminotransferase: BWR18_14940; histidinol-phosphate aminotransferase: BWR18_09875, BWR18_11695.
Step 2: 3-(4-Hydroxyphenyl)pyruvate => Homogentisate. 3-(4-Hydroxyphenyl)pyruvate + Oxygen <=> Homogentisate + CO2 (R02521, EC 1.13.11.27). Catalysed by 4-hydroxyphenylpyruvate dioxygenase: BWR18_09455.
Step 3: Homogentisate => 4-Maleylacetoacetate. Homogentisate + Oxygen <=> 4-Maleylacetoacetate (R02519, EC 1.13.11.5). Catalysed by homogentisate 1,2-dioxygenase: BWR18_14055.
Step 4: 4-Maleylacetoacetate => 4-Fumarylacetoacetate. Reaction R03181. No gene is listed for this step.
Step 5: 4-Fumarylacetoacetate => Acetoacetate + Fumarate. Acetoacetate + Fumarate <=> 4-Fumarylacetoacetate + H2O (R01364, EC 3.7.1.2). Catalysed by fumarylacetoacetase: BWR18_14060.

## Further reactions
5-Carboxymethyl-2-hydroxymuconate <=> 5-Carboxy-2-oxohept-3-enedioate (R04379, EC 5.3.3.10). Catalysed by 5-carboxymethyl-2-hydroxymuconate isomerase: BWR18_10915.
3,4-Dihydroxy-L-phenylalanine => Dopamine. 3,4-Dihydroxy-L-phenylalanine <=> Dopamine + CO2 (R02080, EC 4.1.1.28). Catalysed by aromatic-L-amino-acid/L-tryptophan decarboxylase: BWR18_00555.
L-Tyrosine => Tyramine. L-Tyrosine <=> Tyramine + CO2 (R00736, EC 4.1.1.28). Catalysed by aromatic-L-amino-acid/L-tryptophan decarboxylase: BWR18_00555.
Tyramine => 4-Hydroxyphenylacetaldehyde. Tyramine + H2O + Oxygen <=> 4-Hydroxyphenylacetaldehyde + Ammonia + Hydrogen peroxide (R02382, EC 1.4.3.4). Catalysed by monoamine oxidase: BWR18_15485.
3-Fumarylpyruvate => Pyruvate + Fumarate. 3-Fumarylpyruvate + H2O <=> Fumarate + Pyruvate (R01085, EC 3.7.1.20). Catalysed by fumarylpyruvate hydrolase: BWR18_20020.
2,4-Dihydroxyhept-2-enedioate => Succinate semialdehyde. Succinate semialdehyde + Pyruvate <=> 2,4-Dihydroxyhept-2-enedioate (R01647, EC 4.1.2.52). Catalysed by 4-hydroxy-2-oxoheptanedioate aldolase: BWR18_15880.
Succinate semialdehyde => Succinate. Succinate semialdehyde + NAD+ + H2O <=> Succinate + NADH + H+ (R00713, EC 1.2.1.16). Catalysed by succinate-semialdehyde dehydrogenase / glutarate-semialdehyde dehydrogenase: BWR18_01765, gabD (BWR18_15050).
Succinate semialdehyde => Succinate. Succinate semialdehyde + NADP+ + H2O <=> Succinate + NADPH + H+ (R00714, EC 1.2.1.16, 1.2.1.79). Catalysed by succinate-semialdehyde dehydrogenase / glutarate-semialdehyde dehydrogenase: BWR18_01765, gabD.
Dopamine => 3,4-Dihydroxyphenylacetaldehyde. Dopamine + H2O + Oxygen <=> 3,4-Dihydroxyphenylacetaldehyde + Ammonia + Hydrogen peroxide (R04300, EC 1.4.3.4). Catalysed by monoamine oxidase: BWR18_15485.
3-Methoxytyramine => 3-Methoxy-4-hydroxyphenylacetaldehyde. 3-Methoxytyramine + H2O + Oxygen <=> 3-Methoxy-4-hydroxyphenylacetaldehyde + Hydrogen peroxide + Ammonia (R04890, EC 1.4.3.4). Catalysed by monoamine oxidase: BWR18_15485.
L-Noradrenaline => 3,4-Dihydroxymandelaldehyde. L-Noradrenaline + H2O + Oxygen <=> 3,4-Dihydroxymandelaldehyde + Ammonia + Hydrogen peroxide (R02532, EC 1.4.3.4). Catalysed by monoamine oxidase: BWR18_15485.
L-Normetanephrine => 3-Methoxy-4-hydroxyphenylglycolaldehyde. L-Normetanephrine + H2O + Oxygen <=> 3-Methoxy-4-hydroxyphenylglycolaldehyde + Ammonia + Hydrogen peroxide (R04893, EC 1.4.3.4). Catalysed by monoamine oxidase: BWR18_15485.
L-Adrenaline => 3,4-Dihydroxymandelaldehyde. L-Adrenaline + H2O + Oxygen <=> 3,4-Dihydroxymandelaldehyde + Methylamine + Hydrogen peroxide (R02919, EC 1.4.3.4). Catalysed by monoamine oxidase: BWR18_15485.
L-Metanephrine => 3-Methoxy-4-hydroxyphenylglycolaldehyde. L-Metanephrine + H2O + Oxygen <=> 3-Methoxy-4-hydroxyphenylglycolaldehyde + Hydrogen peroxide + Methylamine (R04894, EC 1.4.3.4). Catalysed by monoamine oxidase: BWR18_15485.
3,4-Dihydroxyphenylethyleneglycol <=> 3,4-Dihydroxymandelaldehyde. 3,4-Dihydroxyphenylethyleneglycol + NAD+ <=> 3,4-Dihydroxymandelaldehyde + NADH + H+ (R04880, EC 1.1.1.1). Catalysed by S-(hydroxymethyl)glutathione dehydrogenase / alcohol dehydrogenase: BWR18_11075; alcohol dehydrogenase, propanol-preferring: BWR18_10285.
